# Lipid metabolism > glycerolipid biosynthesis > phosphatidylethanolamine > mitochondrial phosphatidylserine decarboxylation pathway

Organism: Calamus simplicifolius
Source: MapMan bin assignment (PLAZA 5.0)

Lipid metabolism > glycerolipid biosynthesis > phosphatidylethanolamine > mitochondrial phosphatidylserine decarboxylation pathway > phosphatidylserine-transfer-dependent route (2):
CALSI_Maker00021525 CALSI_Maker00034938

Lipid metabolism > glycerolipid biosynthesis > phosphatidylethanolamine > mitochondrial phosphatidylserine decarboxylation pathway > membrane juxtaposition-dependent route (7):
CALSI_Maker00049238, CALSI_Maker00012058, CALSI_Maker00022502, CALSI_Maker00001362, CALSI_Maker00028102, CALSI_Maker00028508, CALSI_Maker00003368

Lipid metabolism > glycerolipid biosynthesis > phosphatidylethanolamine > mitochondrial phosphatidylserine decarboxylation pathway > phosphatidylserine decarboxylase (1):
CALSI_Maker00002535

Identifier: 5.2.4.3
Parent bin: Lipid metabolism > glycerolipid biosynthesis > phosphatidylethanolamine
Child terms with annotated genes: Lipid metabolism > glycerolipid biosynthesis > phosphatidylethanolamine > mitochondrial phosphatidylserine decarboxylation pathway > phosphatidylserine-transfer-dependent route (2); Lipid metabolism > glycerolipid biosynthesis > phosphatidylethanolamine > mitochondrial phosphatidylserine decarboxylation pathway > membrane juxtaposition-dependent route (7); Lipid metabolism > glycerolipid biosynthesis > phosphatidylethanolamine > mitochondrial phosphatidylserine decarboxylation pathway > phosphatidylserine decarboxylase (1)
